Organism: Neisseria animaloris. Proteins placed by automatic annotation (unreviewed entries).

Sub-pathway: CTP from cytidine
Step 1 of 3: uridine/cytidine kinase (EC 2.7.1.48). Genes: udk (NCTC12227_01994, A0A448UE95)
  cytidine + ATP = CMP + ADP + H(+) [RHEA:24674]
  uridine + ATP = UMP + ADP + H(+) [RHEA:16825]

Pathway: CTP biosynthesis via salvage pathway (pyrimidine metabolism) in Neisseria animaloris.
